# RNA processing > RNA 3'-end processing > mRNA polyadenylation > Cleavage and Polyadenylation Specificity Factor (CPSF) complex > ubiquitin ligase component PQT3/MPE1

Organism: Lolium perenne
Source: MapMan bin assignment (PLAZA 5.0)

Genes assigned to this bin (1):
- V3.Lp_chr6_0G13482

Identifier: 16.3.1.2.8
Parent bin: RNA processing > RNA 3'-end processing > mRNA polyadenylation > Cleavage and Polyadenylation Specificity Factor (CPSF) complex
